Organism: Secale cereale
Source: MapMan bin assignment (PLAZA 5.0)

Genes assigned to this bin (5):
GWHGASIY018245, GWHGASIY032199, GWHGASIY013048, GWHGASIY013047, GWHGASIY028813

MapMan bin: Protein biosynthesis > aminoacyl-tRNA synthetase activities > lysine-tRNA ligase
Identifier: 17.2.13
Parent bin: Protein biosynthesis > aminoacyl-tRNA synthetase activities
